Coumarin biosynthesis (via 2-coumarate)

Organism: Cynara cardunculus var. scolymus
Source: Plant Reactome R-CCD-1119284; GO: coumarin biosynthetic process (GO:0009805)

Inferred computationally, by protein orthology, from the curated rice pathway; names of forms and residue numbers follow that pathway's proteins.

Part of: Secondary metabolism

Steps:

Step 1: coumarinic acid-beta-D-glucoside+H2O->coumarinate+beta-D-glucose
Inputs: coumarinic acid-beta-D-glucoside + H2O
Outputs: coumarinate + beta-D-glucose
Takes place in: cytosol
Enzyme or catalyst: Ccrd_017122, beta-glucosidase activity (EC 3.2.1.21)
Where:
  coumarinic acid-beta-D-glucoside = 2-(beta-D-glucosyloxy)-cis-cinnamic acid
  coumarinate = 2-(beta-D-glucosyloxy)-cis-cinnamate
  beta-D-glucose = D-glucopyranose

Members (1): Ccrd_017122